D-alanine biosynthesis in Comamonas terrigena

Class: Amino-acid biosynthesis. Proteins placed by automatic annotation (unreviewed entries).

Sub-pathway: D-alanine from L-alanine
Step 1 of 1: alanine racemase (EC 5.1.1.1). Genes: alr (CRM82_03660, A0A2A7URC5)
  L-alanine = D-alanine [RHEA:20249]
